# Lysine degradation - Macrococcus sp. IME1552
KEGG pathway macr00310
Organism: Macrococcus sp. IME1552 (Prokaryotes > Bacteria > Bacilli > Macrococcus)
Derived from the reference map by orthology, which does not show that the pathway is active here.
Class: Metabolism > Amino acid metabolism

Reactions:
  5-Oxopentanoate <=> Glutarate. 5-Oxopentanoate + NAD+ + H2O <=> Glutarate + NADH + H+ (R02401, EC 1.2.1.20). Catalysed by succinate-semialdehyde dehydrogenase / glutarate-semialdehyde dehydrogenase: gabD (BHM04_09465).
  (S)-2-Hydroxyglutarate => 2-Oxoglutarate. (S)-2-Hydroxyglutarate + Quinone <=> 2-Oxoglutarate + Hydroquinone (R12217, EC 1.1.5.13). Catalysed by (S)-2-hydroxyglutarate dehydrogenase: BHM04_01355.
  [Dihydrolipoyllysine-residue succinyltransferase] S-glutaryldihydrolipoyllysine => Glutaryl-CoA. Glutaryl-CoA + Enzyme N6-(dihydrolipoyl)lysine <=> CoA + [Dihydrolipoyllysine-residue succinyltransferase] S-glutaryldihydrolipoyllysine (R02571, EC 2.3.1.61). Catalysed by 2-oxoglutarate dehydrogenase E2 component (dihydrolipoamide succinyltransferase): BHM04_03810.
  Enzyme N6-(dihydrolipoyl)lysine => Enzyme N6-(lipoyl)lysine. Enzyme N6-(dihydrolipoyl)lysine + NAD+ <=> Enzyme N6-(lipoyl)lysine + NADH + H+ (R07618, EC 1.8.1.4). Catalysed by dihydrolipoyl dehydrogenase: BHM04_08495, BHM04_05905.
  D-Lysine <=> 6-Amino-2-oxohexanoate. D-Lysine + 2-Oxo acid <=> 6-Amino-2-oxohexanoate + D-Amino acid (R02851, EC 2.6.1.21). Catalysed by D-alanine transaminase: BHM04_01730.
  4-Trimethylammoniobutanal => 4-Trimethylammoniobutanoate. 4-Trimethylammoniobutanal + NAD+ + H2O <=> 4-Trimethylammoniobutanoate + NADH + H+ (R03283, EC 1.2.1.3). Catalysed by aldehyde dehydrogenase (NAD+): BHM04_07695.
